AGORA2 Rhizobium leguminosarum Vaf 108: Pyrimidine synthesis
Organism: Rhizobium leguminosarum Vaf 108
9 reactions and 15 genes.

1. Carbamoyl-Phosphate Synthase (Glutamine-Hydrolysing), EC 6.3.5.5
   2 ATP + L-glutamine + H2O + Bicarbonate -> 2 ADP + Carbamoyl phosphate + L-glutamate + 2 H+ + phosphate  (cytosol)
   Genes: BMW22_RS03465 and BMW22_RS03505

2. aspartate carbamoyltransferase, EC 2.1.3.2
   L-aspartate + Carbamoyl phosphate -> N-Carbamoyl-L-aspartate + H+ + phosphate  (cytosol)
   Genes: BMW22_RS11645

3. Dihydroorotase, EC 3.5.2.3
   (S)-dihydroorotate + H2O <-> N-Carbamoyl-L-aspartate + H+  (cytosol)
   Genes: BMW22_RS11650 or BMW22_RS19320

4. CTP Synthase (Glutamine), EC 6.3.4.2
   ATP + L-glutamine + H2O + UTP -> ADP + CTP + L-glutamate + 2 H+ + phosphate  (cytosol)
   Genes: BMW22_RS08565

5. dihydoorotic acid dehydrogenase (quinone8), EC 1.3.5.2
   (S)-dihydroorotate + Ubiquinone-8 -> Orotate + Ubiquinol-8  (cytosol)
   Genes: BMW22_RS18875

6. Orotidine-5-phosphate pyrophosphate phosphoribosyltransferase, EC 2.4.2.10
   Orotate + 5-Phospho-alpha-D-ribose 1-diphosphate -> Orotidine 5-phosphate + Diphosphate  (cytosol)
   Genes: BMW22_RS19270

7. Orotidine-5-Phosphate Decarboxylase, EC 4.1.1.23
   H+ + Orotidine 5-phosphate -> CO2 + UMP  (cytosol)
   Genes: BMW22_RS20330

8. dihydroorotic acid (menaquinone-8), EC 1.3.5.2
   (S)-dihydroorotate + Menaquinone 8 -> Menaquinol 8 + Orotate  (cytosol)
   Genes: BMW22_RS18875

9. yUMP synthetase, EC 4.2.1.70
   alpha-D-Ribose 5-phosphate + uracil <-> H2O + Pseudouridine 5-phosphate  (cytosol)
   Genes: (BMW22_RS21400 and BMW22_RS19695) or unknown genes and BMW22_RS08260 and (BMW22_RS00365 or BMW22_RS17285) and BMW22_RS01170 and unknown gene)